Phosphatidylethanolamine biosynthesis in Mycolicibacterium brumae

Class: Phospholipid metabolism. Proteins placed by automatic annotation (unreviewed entries).

Sub-pathway: phosphatidylethanolamine from CDP-diacylglycerol
Step 2 of 2: phosphatidylserine decarboxylase (EC 4.1.1.65). Genes: psd (CQY22_000300, A0A2G5PHF5)
  a 1,2-diacyl-sn-glycero-3-phospho-L-serine + H(+) = a 1,2-diacyl-sn-glycero-3-phosphoethanolamine + CO2 [RHEA:20828]
